L-valine biosynthesis in Oceanibacterium hippocampi

Class: Amino-acid biosynthesis. Proteins placed by automatic annotation (unreviewed entries).

Sub-pathway: L-valine from pyruvate
Step 1 of 4: acetolactate synthase (EC 2.2.1.6). Genes: ilvH (OCH7691_03471, A0A1Y5TTT6), ilvI (OCH7691_03472, A0A1Y5TWW5)
  2 pyruvate + H(+) = (2S)-2-acetolactate + CO2 [RHEA:25249]
Step 2 of 4: ketol-acid reductoisomerase (NADP(+)) (EC 1.1.1.86); ketol-acid reductoisomerase [NAD(P)(+)] (EC 1.1.1.383). Genes: ilvC (OCH7691_03470, A0A1Y5TTQ6)
  (2R)-2,3-dihydroxy-3-methylbutanoate + NADP(+) = (2S)-2-acetolactate + NADPH + H(+) [RHEA:22068]
  (2R,3R)-2,3-dihydroxy-3-methylpentanoate + NADP(+) = (S)-2-ethyl-2-hydroxy-3-oxobutanoate + NADPH + H(+) [RHEA:13493]
Step 3 of 4: dihydroxy-acid dehydratase (EC 4.2.1.9). Genes: ilvD (OCH7691_04347, A0A1Y5TYX8)
  (2R,3R)-2,3-dihydroxy-3-methylpentanoate = (S)-3-methyl-2-oxopentanoate + H2O [RHEA:27694]
  (2R)-2,3-dihydroxy-3-methylbutanoate = 3-methyl-2-oxobutanoate + H2O [RHEA:24809]
